MapMan bin: Vesicle trafficking > endocytic trafficking > ESCRT-mediated sorting > ESCRT-I complex > component VPS28
Species: Eucalyptus grandis
Database: MapMan bin assignment (PLAZA 5.0)
Identifier: 22.4.1.1.2
Parent bin: Vesicle trafficking > endocytic trafficking > ESCRT-mediated sorting > ESCRT-I complex

Genes assigned to this bin (2):
- LOC104441071 (vacuolar protein sorting-associated protein 28 homolog 1)
- LOC104445358 (vacuolar protein sorting-associated protein 28 homolog 1)
